Organism: Zea mays
Source: MapMan bin assignment (PLAZA 5.0)

ATP-dependent helicase (1):
- LOC100193503 (DEAD-box ATP-dependent RNA helicase 38)

LOS4 helicase-regulatory factor (2):
- LOC103625787 (protein GLE1)
- LOC103644232 (protein GLE1)

Regulatory factor (4):
- Zm00001eb411990
- Zm00001eb202920
- LOC100276843 (Nuclear pore complex protein NUP214)
- Zm00001eb135660

MapMan bin: RNA processing > messenger ribonucleoparticle (mRNP) export > mRNP remodeling
Identifier: 16.10.3
Parent bin: RNA processing > messenger ribonucleoparticle (mRNP) export
Child terms with annotated genes: RNA processing > messenger ribonucleoparticle (mRNP) export > mRNP remodeling > ATP-dependent helicase (DBP5/LOS4) (1); RNA processing > messenger ribonucleoparticle (mRNP) export > mRNP remodeling > LOS4 helicase-regulatory factor (GLE1) (2); RNA processing > messenger ribonucleoparticle (mRNP) export > mRNP remodeling > regulatory factor (LNO1) (4)
